# RNA processing > organelle machinery > plastidial mRNA stabilisation > ribonucleoprotein (CP31)

Organism: Beta vulgaris
Source: MapMan bin assignment (PLAZA 5.0)

Genes assigned to this bin (1):
- EL10Ac7g18026

Identifier: 16.11.2.2
Parent bin: RNA processing > organelle machinery > plastidial mRNA stabilisation
